MapMan bin: Lipid metabolism > glycerolipid biosynthesis > phosphatidylethanolamine > extramitochondrial phosphatidylserine decarboxylation pathway
Species: Populus trichocarpa
Database: MapMan bin assignment (PLAZA 5.0)
Identifier: 5.2.4.2
Parent bin: Lipid metabolism > glycerolipid biosynthesis > phosphatidylethanolamine
Child terms with annotated genes: Lipid metabolism > glycerolipid biosynthesis > phosphatidylethanolamine > extramitochondrial phosphatidylserine decarboxylation pathway > phosphatidylserine decarboxylase (2)

Lipid metabolism > glycerolipid biosynthesis > phosphatidylethanolamine > extramitochondrial phosphatidylserine decarboxylation pathway > phosphatidylserine decarboxylase (2):
- LOC7478365 (phosphatidylserine decarboxylase proenzyme 2)
- LOC18094730 (phosphatidylserine decarboxylase proenzyme 3)
